L-valine biosynthesis in Paenibacillus ferrarius

Class: Amino-acid biosynthesis. Proteins placed by automatic annotation (unreviewed entries).

Sub-pathway: L-valine from pyruvate
Step 1 of 4: acetolactate synthase (EC 2.2.1.6). Genes: BC351_26900 (A0A1V4HIM2), BC351_26905 (A0A1V4HJ08)
  2 pyruvate + H(+) = (2S)-2-acetolactate + CO2 [RHEA:25249]
Step 2 of 4: ketol-acid reductoisomerase (NADP(+)) (EC 1.1.1.86); ketol-acid reductoisomerase [NAD(P)(+)] (EC 1.1.1.383). Genes: ilvC (BC351_26895, A0A1V4HIJ0)
  (2R)-2,3-dihydroxy-3-methylbutanoate + NADP(+) = (2S)-2-acetolactate + NADPH + H(+) [RHEA:22068]
  (2R,3R)-2,3-dihydroxy-3-methylpentanoate + NADP(+) = (S)-2-ethyl-2-hydroxy-3-oxobutanoate + NADPH + H(+) [RHEA:13493]
Step 3 of 4: dihydroxy-acid dehydratase (EC 4.2.1.9). Genes: ilvD (BC351_18055, A0A1V4HQB1)
  (2R)-2,3-dihydroxy-3-methylbutanoate = 3-methyl-2-oxobutanoate + H2O [RHEA:24809]
  (2R,3R)-2,3-dihydroxy-3-methylpentanoate = (S)-3-methyl-2-oxopentanoate + H2O [RHEA:27694]
Step 3 of 4: dihydroxy-acid dehydratase (EC 4.2.1.9). Genes: ilvD (BC351_03475, A0A1V4HL47)
  (2R,3R)-2,3-dihydroxy-3-methylpentanoate = (S)-3-methyl-2-oxopentanoate + H2O [RHEA:27694]
  (2R)-2,3-dihydroxy-3-methylbutanoate = 3-methyl-2-oxobutanoate + H2O [RHEA:24809]
Step 4 of 4: branched-chain-amino-acid transaminase (EC 2.6.1.42). Genes: BC351_21120 (A0A1V4HNI5)
  L-isoleucine + 2-oxoglutarate = (S)-3-methyl-2-oxopentanoate + L-glutamate [RHEA:24801]
  L-valine + 2-oxoglutarate = 3-methyl-2-oxobutanoate + L-glutamate [RHEA:24813]
  L-leucine + 2-oxoglutarate = 4-methyl-2-oxopentanoate + L-glutamate [RHEA:18321]
